Malonyl-CoA biosynthesis in Methylogaea oryzae

Class: Lipid metabolism. Proteins placed by automatic annotation (unreviewed entries).

Sub-pathway: malonyl-CoA from acetyl-CoA
Step 1 of 1: acetyl-CoA carboxytransferase (EC 2.1.3.15). Genes: accA (MoryE10_05570, A0A8D4VLT7), accD (MoryE10_16280, A0A8D4VR01)
  N(6)-carboxybiotinyl-L-lysyl-[protein] + acetyl-CoA = N(6)-biotinyl-L-lysyl-[protein] + malonyl-CoA [RHEA:54728]
